A KEGG organism pathway
Organism: Athalassotoga saccharophila (Prokaryotes > Bacteria > Thermotogota > Athalassotoga)
Derived from the reference map by orthology, which does not show that the pathway is active here.

## Reaction sequence 1
Step 1: Tetrahydrofolate <=> 5,10-Methylenetetrahydrofolate. 5,10-Methylenetetrahydrofolate + Glycine + H2O <=> Tetrahydrofolate + L-Serine (R00945, EC 2.1.2.1). Catalysed by glycine hydroxymethyltransferase: ATHSA_1264.
Step 2: 5,10-Methylenetetrahydrofolate <=> 5,10-Methenyltetrahydrofolate. 5,10-Methylenetetrahydrofolate + NADP+ <=> 5,10-Methenyltetrahydrofolate + NADPH (R01220, EC 1.5.1.5). Catalysed by methylenetetrahydrofolate dehydrogenase (NADP+) / methenyltetrahydrofolate cyclohydrolase: ATHSA_0964.
Step 3: 5,10-Methenyltetrahydrofolate <=> 10-Formyltetrahydrofolate. 5,10-Methenyltetrahydrofolate + H2O <=> 10-Formyltetrahydrofolate + H+ (R01655, EC 3.5.4.9). Catalysed by methylenetetrahydrofolate dehydrogenase (NADP+) / methenyltetrahydrofolate cyclohydrolase: ATHSA_0964; methenyltetrahydrofolate cyclohydrolase: ATHSA_0205.
Step 4: 10-Formyltetrahydrofolate <=> Tetrahydrofolate. Tetrahydrofolate + Formate + ATP <=> ADP + Orthophosphate + 10-Formyltetrahydrofolate (R00943, EC 6.3.4.3). Catalysed by formate--tetrahydrofolate ligase: ATHSA_0965.

## Reaction sequence 2 (genes listed for only part of it)
Step 1: L-Methionine => S-Adenosyl-L-methionine. Orthophosphate + Diphosphate + S-Adenosyl-L-methionine <=> ATP + L-Methionine + H2O (R00177, EC 2.5.1.6). Catalysed by S-adenosylmethionine synthetase: ATHSA_0815.
Step 2: S-Adenosyl-L-methionine => S-Adenosyl-L-homocysteine. Reaction R04858. No gene is listed for this step.
Step 3: S-Adenosyl-L-homocysteine => L-Homocysteine. S-Adenosyl-L-homocysteine + H2O <=> Adenosine + L-Homocysteine (R00192, EC 3.13.2.1). Catalysed by adenosylhomocysteinase: ATHSA_0541.
Step 4: L-Serine + L-Homocysteine => L-Cystathionine. Reaction R01290. No gene is listed for this step.

## Further reactions
  5-Methyltetrahydrofolate <=> Tetrahydrofolate. 5-Methyltetrahydrofolate + L-Homocysteine <=> Tetrahydrofolate + L-Methionine (R00946, EC 2.1.1.13). Catalysed by 5-methyltetrahydrofolate--homocysteine methyltransferase: ATHSA_1606.
  Tetrahydrofolate <=> 5,10-Methylenetetrahydrofolate. [Protein]-S8-aminomethyldihydrolipoyllysine + Tetrahydrofolate <=> Dihydrolipoylprotein + 5,10-Methylenetetrahydrofolate + Ammonia (R04125, EC 2.1.2.10). Catalysed by glycine cleavage system T protein (aminomethyltransferase): ATHSA_1156.
  Dihydrofolate <=> Tetrahydrofolate. Tetrahydrofolate + NAD+ <=> Dihydrofolate + NADH + H+ (R00936, EC 1.5.1.3). Catalysed by dihydrofolate reductase: ATHSA_1323.
  Dihydrofolate <=> Tetrahydrofolate. Tetrahydrofolate + NADP+ <=> Dihydrofolate + NADPH + H+ (R00939, EC 1.5.1.3). Catalysed by dihydrofolate reductase: ATHSA_1323.
  5,10-Methylenetetrahydrofolate <=> Tetrahydrofolate. 5,10-Methylenetetrahydrofolate + dUMP + NADPH + H+ <=> Tetrahydrofolate + dTMP + NADP+ (R06613, EC 2.1.1.148). Catalysed by thymidylate synthase (FAD): ATHSA_0658.
  5,10-Methylenetetrahydrofolate => 5-Methyltetrahydrofolate. 5-Methyltetrahydrofolate + NAD+ <=> 5,10-Methylenetetrahydrofolate + NADH + H+ (R07168, EC 1.5.1.54). Catalysed by methylenetetrahydrofolate reductase (NADH): ATHSA_0513.
  5,10-Methenyltetrahydrofolate => Folinic acid. Folinic acid <=> 5,10-Methenyltetrahydrofolate + H2O (R02300, EC 2.1.2.10). Catalysed by glycine cleavage system T protein (aminomethyltransferase): ATHSA_1156.
  Folinic acid => 5,10-Methenyltetrahydrofolate. ATP + Folinic acid + H+ <=> ADP + Orthophosphate + 5,10-Methenyltetrahydrofolate (R02301, EC 6.3.3.2). Catalysed by glutamate formiminotransferase / 5-formyltetrahydrofolate cyclo-ligase: ATHSA_1311.
  5-Formiminotetrahydrofolate <=> Tetrahydrofolate. 5-Formiminotetrahydrofolate + L-Glutamate <=> Tetrahydrofolate + N-Formimino-L-glutamate (R02287, EC 2.1.2.5). Catalysed by glutamate formiminotransferase / 5-formyltetrahydrofolate cyclo-ligase: ATHSA_1311.
  Folinic acid => Tetrahydrofolate. Folinic acid + L-Glutamate <=> Tetrahydrofolate + N-Formyl-L-glutamate (R03189, EC 2.1.2.5). Catalysed by glutamate formiminotransferase / 5-formyltetrahydrofolate cyclo-ligase: ATHSA_1311.
  10-Formyltetrahydrofolate <=> Tetrahydrofolate. 10-Formyltetrahydrofolate + 1-(5'-Phosphoribosyl)-5-amino-4-imidazolecarboxamide <=> Tetrahydrofolate + 1-(5'-Phosphoribosyl)-5-formamido-4-imidazolecarboxamide (R04560, EC 2.1.2.3). Catalysed by phosphoribosylaminoimidazolecarboxamide formyltransferase / IMP cyclohydrolase: ATHSA_0673.
  Folate => Tetrahydrofolate. Tetrahydrofolate + 2 NAD+ <=> Folate + 2 NADH + 2 H+ (R00937, EC 1.5.1.3). Catalysed by dihydrofolate reductase: ATHSA_1323.
  Folate => Tetrahydrofolate. Tetrahydrofolate + 2 NADP+ <=> Folate + 2 NADPH + 2 H+ (R00940, EC 1.5.1.3). Catalysed by dihydrofolate reductase: ATHSA_1323.
  Folate <=> Dihydrofolate. Dihydrofolate + NAD+ <=> Folate + NADH + H+ (R02235, EC 1.5.1.3). Catalysed by dihydrofolate reductase: ATHSA_1323.
  Folate <=> Dihydrofolate. Dihydrofolate + NADP+ <=> Folate + NADPH + H+ (R02236, EC 1.5.1.3). Catalysed by dihydrofolate reductase: ATHSA_1323.

## Other genes on the map
  ATHSA_1154: putative glycine dehydrogenase (decarboxylating) subunit 1 [K00282; EC 1.4.4.2]
  ATHSA_1153: putative glycine dehydrogenase (decarboxylating) subunit 2 [K00283; EC 1.4.4.2]
  ATHSA_0325: dihydrolipoyl dehydrogenase [K00382; EC 1.8.1.4]
  ATHSA_0345: dihydrolipoamide dehydrogenase [K00382; EC 1.8.1.4]
  ATHSA_1967: dihydrolipoyl dehydrogenase [K00382; EC 1.8.1.4]
  ATHSA_1155: glycine cleavage system H protein [K02437]

The pathway described above: One carbon pool by folate - Athalassotoga saccharophila
KEGG pathway asac00670
Class: Metabolism > Metabolism of cofactors and vitamins

## Modules complete in this genome
  C1-unit interconversion, prokaryotes (M00140)
  Glycine cleavage system (M00621)
